MapMan bin: Protein modification > phosphorylation > TKL protein kinase superfamily > protein kinase (LRR-IX)
Species: Carpinus fangiana
Database: MapMan bin assignment (PLAZA 5.0)
Identifier: 18.4.1.9
Parent bin: Protein modification > phosphorylation > TKL protein kinase superfamily

Genes assigned to this bin (5):
- Cfa007778
- Cfa008643
- Cfa009939
- Cfa015055
- Cfa020028
